L-histidine biosynthesis in Sporosarcina ureilytica

Class: Amino-acid biosynthesis. Proteins placed by automatic annotation (unreviewed entries).

Sub-pathway: L-histidine from 5-phospho-alpha-D-ribose 1-diphosphate
Step 1 of 9: ATP phosphoribosyltransferase (EC 2.4.2.17). Genes: hisG (BI350_05825, A0A1D8JK72)
  1-(5-phospho-beta-D-ribosyl)-ATP + diphosphate = 5-phospho-alpha-D-ribose 1-diphosphate + ATP [RHEA:18473]
Step 3 of 9: phosphoribosyl-AMP cyclohydrolase (EC 3.5.4.19); phosphoribosyl-ATP diphosphatase (EC 3.6.1.31). Genes: hisI (BI350_05850, A0A1D8JEH4)
  1-(5-phospho-beta-D-ribosyl)-5'-AMP + H2O = 1-(5-phospho-beta-D-ribosyl)-5-[(5-phospho-beta-D-ribosylamino)methylideneamino]imidazole-4-carboxamide [RHEA:20049]
  1-(5-phospho-beta-D-ribosyl)-ATP + H2O = 1-(5-phospho-beta-D-ribosyl)-5'-AMP + diphosphate + H(+) [RHEA:22828]
Step 4 of 9: 1-(5-phosphoribosyl)-5-[(5-phosphoribosylamino)methylideneamino]imidazole-4-carboxamide isomerase (EC 5.3.1.16). Genes: hisA (BI350_05840, A0A1D8JEH6)
  1-(5-phospho-beta-D-ribosyl)-5-[(5-phospho-beta-D-ribosylamino)methylideneamino]imidazole-4-carboxamide = 5-[(5-phospho-1-deoxy-D-ribulos-1-ylimino)methylamino]-1-(5-phospho-beta-D-ribosyl)imidazole-4-carboxamide [RHEA:15469]
Step 6 of 9: imidazoleglycerol-phosphate dehydratase (EC 4.2.1.19). Genes: hisB (BI350_05835, A0A1D8JEI2)
  D-erythro-1-(imidazol-4-yl)glycerol 3-phosphate = 3-(imidazol-4-yl)-2-oxopropyl phosphate + H2O [RHEA:11040]
Step 7 of 9: histidinol-phosphate transaminase (EC 2.6.1.9). Genes: hisC (BI350_07770, A0A1D8JFF2), hisC (BI350_11295, A0A1D8JH66)
  L-histidinol phosphate + 2-oxoglutarate = 3-(imidazol-4-yl)-2-oxopropyl phosphate + L-glutamate [RHEA:23744]
Step 8 of 9: histidinol-phosphatase (EC 3.1.3.15). Genes: BI350_05815 (A0A1D8JEH0)
  L-histidinol phosphate + H2O = L-histidinol + phosphate [RHEA:14465]
Step 9 of 9: histidinol dehydrogenase (EC 1.1.1.23). Genes: hisD (BI350_05830, A0A1D8JK99)
  L-histidinol + 2 NAD(+) + H2O = L-histidine + 2 NADH + 3 H(+) [RHEA:20641]

Not placed at a step:
Other members. Genes: hisZ (BI350_05820, A0A1D8JEJ4)
